Organism: Lotus japonicus
Source: MapMan bin assignment (PLAZA 5.0)

Genes assigned to this bin (3):
- Lj1g0016011
- Lj3g0016209
- Lj4g0027038

MapMan bin: Cell wall organisation > hemicellulose > heteromannan > modification and degradation > mannan O-acetyltransferase (MOAT)
Identifier: 21.2.3.2.1
Parent bin: Cell wall organisation > hemicellulose > heteromannan > modification and degradation
